# Chromatin organisation > post-translational histone modification > histone deacetylation > HD1 histone deacetylase family > class-I histone deacetylase activities

Organism: Oryza brachyantha
Source: MapMan bin assignment (PLAZA 5.0)

Chromatin organisation > post-translational histone modification > histone deacetylation > HD1 histone deacetylase family > class-I histone deacetylase activities > HDA9-PWR deacetylation complex (3):
LOC102700148, LOC102715594, LOC102722667

Chromatin organisation > post-translational histone modification > histone deacetylation > HD1 histone deacetylase family > class-I histone deacetylase activities > SNL-HDA19 histone deacetylase complex (8):
- LOC102712776 (histone deacetylase complex subunit SAP18)
- OB07G20200
- LOC102718142 (histone deacetylase 3-like)
- LOC102717302 (paired amphipathic helix protein Sin3-like 4)
- LOC102721865 (uncharacterized LOC102721865)
- LOC102719099 (uncharacterized LOC102719099)
- LOC102704710 (histone deacetylase 1)
- LOC102711553 (histone deacetylase 6-like)

Chromatin organisation > post-translational histone modification > histone deacetylation > HD1 histone deacetylase family > class-I histone deacetylase activities > histone deacetylase (HDA8) (8):
- LOC102704710 (histone deacetylase 1)
- LOC102711553 (histone deacetylase 6-like)
- LOC102718142 (histone deacetylase 3-like)
- LOC102722667 (histone deacetylase 9)
- OB01G30550
- OB05G25730
- OB05G25900
- OB05G25920

Identifier: 12.3.2.1.1
Parent bin: Chromatin organisation > post-translational histone modification > histone deacetylation > HD1 histone deacetylase family
Child terms with annotated genes: Chromatin organisation > post-translational histone modification > histone deacetylation > HD1 histone deacetylase family > class-I histone deacetylase activities > HDA9-PWR deacetylation complex (3); Chromatin organisation > post-translational histone modification > histone deacetylation > HD1 histone deacetylase family > class-I histone deacetylase activities > SNL-HDA19 histone deacetylase complex (8); Chromatin organisation > post-translational histone modification > histone deacetylation > HD1 histone deacetylase family > class-I histone deacetylase activities > histone deacetylase (HDA8) (8)
